A KEGG organism pathway
Organism: Cellulophaga omnivescoria (Prokaryotes > Bacteria > Bacteroidota > Cellulophaga)
The steps and any description are KEGG's general ones. This genome's genes are matched to them by orthology.
Only part of this genome's gene assignments is listed here.

Reactions
* D-Xylose <=> D-Xylulose (R01432, EC 5.3.1.5). Catalysed by xylose isomerase: xylA (PBN93_15415).
* D-Ribulose 5-phosphate <=> D-Xylulose 5-phosphate (R01529, EC 5.1.3.1). Catalysed by ribulose-phosphate 3-epimerase: rpe (PBN93_10100).

This pathway is Pentose and glucuronate interconversions - Cellulophaga omnivescoria.
KEGG pathway comn00040
Class: Metabolism > Carbohydrate metabolism
